487349 targets
Arabidopsis lyrata, PlantRegMap

Method: promoter motif matches that lie in conserved elements or pass the FunTFBS conservation filter

Targets with a functional binding site (FunTFBS) (503):
311525, 312053, 312565, 312599, 312653, 312706, 313917, 314636, 314752, 314862, 315017, 315042, 316562, 316857, 317013, 317768, 319541, 319567, 319792, 320067, 320078, 320079, 321144, 322019, 322483,
322531, 322778, 323930, 324883, 325054, 325508, 325778, 325857, 326056, 328155, 328320, 328915, 329616, 329751, 330015, 331474, 331729, 331786, 332253, 332577, 332733, 333554, 335432, 342373, 342684,
345267, 345494, 349470, 350449, 350459, 350872, 351064, 351421, 352398, 353562, 354556, 354574, 354800, 356432, 356893, 357817, 470271, 470299, 470679, 470934, 471334, 471336, 471424, 471685, 471825,
472068, 472138, 472139, 472286, 472428, 472651, 472917, 473379, 473504, 473506, 473691, 473883, 474178, 474417, 474480, 474504, 474506, 474511, 474543, 474545, 474546, 474623, 474663, 474667, 474670,
474687, 474689, 474763, 474829, 474895, 474896, 475021, 475153, 475352, 476065, 476103, 476238, 476296, 476349, 476548, 476809, 477178, 477335, 477352, 477353, 477442, 477510, 477551, 477806, 477863,
477864, 477903, 477974, 478110, 478259, 478294, 478296, 478311, 478343, 478408, 478681, 478822, 479220, 479249, 479250, 479344, 479345, 479404, 479523, 479805, 480395, 480529, 480636, 480683, 480748,
480841, 480844, 481060, 481219, 481311, 481314, 481806, 481807, 482047, 482295, 482593, 482602, 482603, 482657, 483270, 483365, 483592, 483960, 484122, 484153, 484399, 484562, 484733, 484792, 484897,
484900, 485060, 485384, 485395, 485593, 485634, 486062, 486090, 486110, 486131, 486176, 486447, 486510, 486603, 486638, 486783, 486972, 487063, 487121, 487210, 487251, 487310, 487312, 487696, 487833,
487834, 488004, 488158, 488263, 488288, 488385, 488468, 488473, 488765, 488891, 488893, 489037, 489087, 489145, 489414, 489600, 489660, 489910, 490030, 490196, 490228, 490265, 490272, 490278, 490379,
490390, 490460, 490508, 490680, 490814, 490898, 490906, 490930, 491224, 491240, 491398, 491583, 491789, 491970, 492087, 492088, 492243, 492316, 492692, 492693, 492909, 492916, 492939, 493100, 493270,
493294, 493476, 493847, 494131, 494272, 494338, 494409, 494418, 494537, 494670, 494828, 494930, 494958, 495179, 495190, 495398, 495663, 496085, 496372, 496583, 496682, 496683, 496834, 496872, 496955,
496979, 497006, 497210, 497246, 497258, 497270, 888149, 888226, 888289, 888419, 888668, 888852, 889863, 890214, 890556, 890595, 890876, 891532, 891799, 892421, 893003, 894063, 894149, 895168, 895396,
895473, 895660, 895886, 896277, 896524, 896764, 896848, 897373, 897634, 897870, 899620, 900061, 901203, 901794, 902559, 903674, 904129, 904201, 904550, 905365, 907512, 908526, 908768, 909600, 909785,
910096, 910338, 911260, 911461, 911600, 911929, 912037, 914471, 915270, 915377, 915379, 915381, 915481, 915734, 915758, 916985, 917651, 918173, 918289, 918394, 918548, 918823, 918907, 918919, 919368,
919726, 920029, 920522, 920564, 920672, 920711, 921071, 921275, 921297, 921443, 921545, 922043, 922044, 922640, 922711, 922801, 922996, 923075, 923494, 923497, 923905, 923962, 924243, 924340, 924508,
924769, 925037, 925104, 925138, 925638, 926114, 926342, 926523, 926527, 926538, 926558, 927447, 927966, 928101, 928707, 928962, 929127, 929351, 929366, 929675, 929758, 929898, 930118, 930119, 930344,
931039, 931076, 931246, 931277, 931308, 931733, 932031, 932055, 932140, 932598, 932703, 932812, 933142, 933658, 933740, 933777, 933914, 933944, 935027, 935028, 935155, 935391, 935722, 935763, 935902,
936010, 936195, 937251, 937882, 937928, 938432, 938452, 938472, 938606, 939075, 939213, 939752, 939865, 940076, 940333, 940561, 941243, 941278, 941404, 941441, 941477, 941687, 941711, 941736, 941835,
941877, 942372, 942630, 942778, 943115, 943535, 943542, 943543, 943730, 943791, 943792, 943817, 943918, 944037, 944084, 944112, 944247, 944494, 944495, 944563, 944690, 944713, 944901, 944964, 945230,
945237, 945914, 946388, 946431, 946858, 947222, 947318, 947790, 947945, 948274, 949018, 949031, 949118, 949712, 950087, 950095, 950541, 950645, 950964, 951157, 951254, 951256, 951357, 951363, 951412,
951589, 951802, 952424

Targets with a motif in a conserved element (1228):
311286, 311681, 311956, 312091, 312113, 312278, 312429, 312525, 312568, 312763, 312791, 312807, 312915, 312925, 312939, 312968, 313379, 313424, 313471, 314052, 314063, 314348, 314800, 315035, 315545,
315547, 315784, 316086, 316118, 316144, 316299, 316907, 316941, 317350, 317378, 317389, 317410, 317662, 317700, 317726, 317880, 318738, 318850, 319024, 319536, 320281, 320761, 320982, 321255, 321374,
321547, 321945, 322085, 322232, 322384, 322443, 322461, 322480, 322482, 322753, 322874, 323007, 323459, 323502, 323555, 323696, 324018, 324227, 324444, 324578, 324615, 324619, 324620, 324948, 325029,
325400, 325438, 326110, 326131, 326224, 326229, 326991, 327025, 327182, 327304, 327611, 327750, 328593, 329423, 329436, 329490, 329509, 329677, 329795, 329817, 329848, 330506, 330667, 330810, 330970,
331045, 331059, 331078, 331395, 331482, 331885, 332111, 332244, 332328, 332511, 332761, 332808, 333180, 333566, 333720, 333726, 335563, 335585, 336004, 336125, 337754, 338750, 339044, 339148, 339306,
339423, 339887, 340386, 340538, 340760, 340841, 341089, 342616, 342703, 342718, 342719, 342720, 342721, 342884, 343089, 343376, 343509, 343571, 343769, 343891, 344308, 344590, 345092, 345096, 345344,
345758, 346227, 346362, 347252, 347509, 347545, 347985, 348635, 349536, 349820, 350377, 350428, 351718, 353398, 353623, 353917, 354568, 354767, 354973, 355482, 355774, 355779, 355810, 357414, 357483,
357521, 358079, 358097, 358267, 358290, 358729, 358769, 358770, 359264, 359324, 359469, 359470, 359482, 470092, 470161, 470213, 470289, 470313, 470314, 470330, 470349, 470412, 470582, 470595, 470618,
470695, 470748, 470810, 470889, 471045, 471063, 471087, 471168, 471202, 471247, 471258, 471354, 471477, 471532, 471555, 471559, 471564, 471620, 471661, 471684, 471781, 471804, 471806, 471840, 471841,
471887, 471888, 472002, 472063, 472093, 472389, 472410, 472433, 472463, 472522, 472595, 472598, 472603, 472638, 473074, 473075, 473131, 473203, 473254, 473334, 473399, 473411, 473495, 473514, 473597,
473635, 473638, 473742, 473812, 473885, 473899, 473931, 473964, 473972, 474175, 474193, 474203, 474258, 474385, 474388, 474393, 474640, 474651, 474702, 474776, 474787, 474807, 474940, 474944, 474950,
474991, 475037, 475102, 475218, 475300, 475533, 475539, 475570, 475572, 475783, 475823, 475845, 475859, 475885, 475938, 475946, 476030, 476039, 476066, 476122, 476162, 476179, 476192, 476207, 476299,
476300, 476333, 476408, 476439, 476512, 476515, 476521, 476532, 476564, 476610, 476748, 476752, 476776, 476797, 476830, 476884, 477177, 477291, 477338, 477381, 477431, 477568, 477581, 477590, 477674,
477678, 477812, 477944, 477997, 477999, 478024, 478034, 478051, 478210, 478246, 478262, 478268, 478403, 478521, 478555, 478622, 478642, 478722, 478723, 478766, 478832, 478880, 478912, 478974, 479057,
479138, 479261, 479295, 479297, 479308, 479309, 479356, 479368, 479436, 479524, 479566, 479579, 479611, 479641, 479743, 479811, 479840, 479857, 479958, 480072, 480086, 480202, 480370, 480391, 480409,
480467, 480508, 480516, 480585, 480606, 480677, 480687, 480697, 480698, 480858, 480876, 480877, 480941, 481036, 481043, 481045, 481073, 481074, 481152, 481185, 481296, 481566, 481721, 481765, 481772,
481885, 481907, 481915, 482011, 482017, 482042, 482122, 482215, 482225, 482401, 482406, 482467, 482470, 482499, 482500, 482524, 482716, 482717, 482736, 482740, 482928, 483058, 483092, 483147, 483236,
483250, 483289, 483517, 483518, 483603, 483630, 483634, 483646, 483673, 483707, 483717, 483719, 483760, 483767, 483824, 483907, 483935, 483948, 484017, 484032, 484044, 484093, 484163, 484164, 484212,
484214, 484262, 484328, 484344, 484481, 484483, 484745, 484753, 484858, 484867, 484955, 484968, 485157, 485336, 485386, 485388, 485482, 485626, 485723, 485770, 485777, 485854, 485875, 485918, 486011,
486042, 486087, 486116, 486150, 486261, 486318, 486325, 486507, 486539, 486550, 486635, 486715, 486740, 486797, 486815, 486867, 486924, 486934, 486984, 486992, 486995, 487058, 487100, 487101, 487108,
487116, 487223, 487234, 487264, 487278, 487289, 487395, 487414, 487469, 487629, 487667, 487679, 487703, 487800, 487838, 487865, 487906, 487907, 487908, 487959, 487960, 488015, 488088, 488148, 488152,
488171, 488176, 488199, 488210, 488218, 488300, 488358, 488404, 488484, 488485, 488629, 488738, 488750, 488757, 488759, 488760, 488799, 488888, 488965, 489120, 489170, 489192, 489194, 489205, 489218,
489250, 489356, 489361, 489362, 489502, 489570, 489715, 489725, 489733, 489753, 489818, 489947, 489958, 489963, 490073, 490158, 490165, 490263, 490264, 490276, 490336, 490389, 490392, 490399, 490474,
490539, 490606, 490619, 490724, 490732, 490856, 490872, 490965, 490970, 491007, 491173, 491329, 491340, 491431, 491556, 491569, 491623, 491627, 491628, 491776, 491794, 491819, 491941, 491957, 491981,
492098, 492100, 492124, 492137, 492151, 492196, 492298, 492332, 492400, 492502, 492505, 492514, 492583, 492614, 492640, 492755, 492815, 492869, 492871, 492911, 492927, 492951, 492954, 493002, 493010,
493019, 493043, 493174, 493176, 493295, 493299, 493336, 493343, 493541, 493543, 493687, 493697, 493708, 493799, 494089, 494201, 494223, 494260, 494333, 494356, 494427, 494464, 494541, 494573, 494588,
494614, 494689, 494724, 494872, 495015, 495041, 495046, 495116, 495223, 495247, 495330, 495588, 495592, 495631, 495652, 495751, 495765, 495793, 495812, 495827, 495843, 495908, 495966, 495968, 495977,
496078, 496097, 496108, 496249, 496271, 496297, 496538, 496584, 496595, 496619, 496649, 496673, 496721, 496790, 496844, 496879, 497011, 497161, 497166, 497223, 497264, 497322, 887404, 887923, 887947,
887948, 888546, 888770, 888834, 888976, 889734, 890115, 890140, 890479, 890808, 890815, 890856, 891234, 891744, 891786, 891920, 892083, 892406, 892856, 893387, 893389, 893821, 894136, 894427, 894540,
894546, 894800, 895229, 895387, 895679, 895929, 895931, 895934, 895963, 896093, 896190, 896343, 896818, 897321, 898078, 898751, 898761, 898832, 898848, 899207, 899237, 899705, 899894, 900312, 900858,
901018, 901241, 901621, 901622, 901790, 901791, 902101, 902462, 902855, 903316, 903317, 903382, 903629, 903660, 903661, 904035, 904276, 905059, 905161, 905285, 905424, 905653, 905698, 905958, 905975,
906621, 906729, 906860, 906880, 907276, 907480, 907544, 908290, 908529, 908599, 908956, 909412, 909736, 909976, 910029, 910790, 910850, 911120, 911263, 911413, 911457, 911467, 911632, 911792, 912397,
912549, 912582, 912687, 912755, 912947, 913002, 913410, 913657, 913857, 913866, 914801, 914916, 915037, 915302, 915450, 915793, 916207, 916259, 917064, 917191, 917537, 918162, 918474, 918501, 918538,
918552, 918726, 918798, 918858, 918929, 918978, 918979, 918980, 919109, 919118, 919164, 919333, 919409, 919623, 919721, 919890, 919908, 919937, 920006, 920022, 920040, 920079, 920157, 920318, 920325,
920474, 920489, 920720, 920787, 920897, 920939, 920960, 921142, 921153, 921244, 921261, 921459, 921503, 921531, 921711, 921786, 921800, 921894, 922006, 922170, 922232, 922300, 922321, 922420, 922446,
922595, 922628, 922639, 922760, 922827, 922906, 922911, 922950, 922978, 923056, 923079, 923187, 923189, 923204, 923384, 923526, 923840, 924078, 924591, 924847, 924869, 925020, 925426, 925655, 925718,
925746, 925953, 925982, 925994, 926035, 926076, 926115, 926235, 926258, 926321, 926322, 926472, 926473, 926497, 926767, 926777, 926864, 926900, 926901, 926922, 926972, 926973, 926990, 926999, 927017,
927036, 927133, 927204, 927270, 927326, 927489, 927508, 927522, 927596, 927597, 927721, 927841, 927847, 927898, 927902, 927934, 927993, 928006, 928372, 928388, 928411, 928475, 928476, 928524, 928536,
928710, 928711, 928723, 928783, 928823, 928861, 928879, 929016, 929022, 929052, 929066, 929203, 929230, 929352, 929672, 929738, 929750, 929752, 929776, 929965, 929994, 930058, 930239, 930275, 930445,
930455, 930539, 930637, 930770, 931164, 931262, 931493, 931769, 932020, 932059, 932060, 932241, 932247, 932338, 932394, 932499, 932635, 932662, 932737, 932821, 932872, 932873, 932978, 933209, 933310,
933391, 933392, 933524, 933558, 933884, 934191, 934209, 934247, 934330, 934360, 934426, 934616, 934727, 934816, 934908, 934913, 934932, 934959, 935024, 935111, 935133, 935207, 935260, 935376, 935657,
935724, 935759, 935767, 935837, 935860, 935928, 936076, 936303, 936437, 936442, 936663, 936713, 936746, 936826, 936837, 936858, 936902, 937256, 937278, 937399, 937677, 937821, 937828, 937908, 937932,
937985, 938052, 938089, 938102, 938238, 938283, 938330, 938877, 939220, 939324, 939382, 939446, 939455, 939472, 939482, 939636, 939732, 939840, 939859, 939860, 939904, 939925, 940109, 940294, 940314,
940479, 940489, 940546, 940670, 940682, 940683, 940697, 940699, 940745, 940872, 941029, 941037, 941293, 941415, 941476, 941535, 941545, 941561, 941602, 941712, 941740, 941855, 941884, 941893, 941995,
942357, 942358, 942378, 942506, 942791, 942976, 942977, 943031, 943062, 943390, 943403, 943471, 943509, 943550, 943626, 943862, 943904, 944165, 944202, 944205, 944275, 944293, 944342, 944394, 944404,
944415, 944429, 944436, 944546, 944597, 945018, 945086, 945188, 945215, 945245, 945260, 945307, 945441, 945637, 945657, 945743, 945746, 945828, 946014, 946488, 946494, 946502, 946522, 946724, 946753,
946761, 946791, 946882, 946991, 947079, 947129, 947181, 947354, 947459, 947504, 947537, 947661, 947666, 947705, 947807, 947914, 947943, 948136, 948156, 948180, 948191, 948392, 948431, 948527, 948625,
948708, 948716, 948730, 948830, 948975, 949044, 949390, 949403, 949445, 949632, 949703, 949747, 949847, 949862, 949899, 949952, 950041, 950130, 950164, 950248, 950263, 950280, 950318, 950526, 950559,
950590, 950681, 950690, 950727, 950810, 950814, 950858, 950989, 951069, 951108, 951177, 951204, 951257, 951370, 951371, 951404, 951424, 951425, 951457, 951500, 951569, 951618, 951803, 951815, 951826,
951997, 952002, 952009
